Phenylacetate degradation in Pelotomaculum thermopropionicum SI

Class: Aromatic compound metabolism. Proteins placed by automatic annotation (unreviewed entries).

Member: phenylacetate--CoA ligase (EC 6.2.1.30). Genes: PaaK (PTH_2847, A5CYA4), PaaK (PTH_1662, A5D1P1), PaaK (PTH_0472, A5D512)
  2-phenylacetate + ATP + CoA = phenylacetyl-CoA + AMP + diphosphate [RHEA:20956]
